Methionine Metabolism in Pediococcus argentinicus DSM 23026
Subsystem of EMBL GEMs Pediococcus argentinicus DSM 23026, a genome-scale metabolic model of Pediococcus argentinicus DSM 23026. It holds 13 reactions and 7 genes.
The model file names no subsystems; reactions are grouped by the subsystem or pathway that their identifiers have in BiGG, VMH, KEGG or MetaCyc, so a group may be only a fragment of its pathway.

1. S-adenosylhomocysteine nucleosidase (AHCYSNS), EC 3.2.2.9
   S-Adenosyl-L-homocysteine + H2O -> Adenine + S-Ribosyl-L-homocysteine  (cytosol)
   Genes: WP_057798580.1

2. S-ribosylhomocysteine cleavage enzyme (RHCCE), EC 4.4.1.21
   S-Ribosyl-L-homocysteine -> 4,5-dihydroxy-2,3-pentanedione + L-Homocysteine  (cytosol)
   Genes: WP_057797716.1

3. 4,5-dihydroxy-2,3-pentanedione cyclization (spontaneous) (DHPTDCs2)
   4,5-dihydroxy-2,3-pentanedione -> (2R,4S)-2-methyl-2,4-dihydroxydihydrofuran-3-one  (cytosol)
   Genes: none (spontaneous)

4. (2R,4S)-2-methyl-2,3,3,4-tetrahydroxytetrahydrofuran synthesis (spontaneous) (MTHTHFSs)
   H2O + (2R,4S)-2-methyl-2,4-dihydroxydihydrofuran-3-one -> (2R,4S)-2-methyl-2,3,3,4-tetrahydroxytetrahydrofuran  (cytosol)
   Genes: none (spontaneous)

5. Methionine synthase (METS), EC 2.1.1.13
   5-Methyltetrahydrofolate + L-Homocysteine -> H+ + L-Methionine + 5,6,7,8-Tetrahydrofolate  (cytosol)
   Genes: WP_057800235.1

6. Methionine adenosyltransferase (METAT), EC 2.5.1.6
   ATP + H2O + L-Methionine -> S-Adenosyl-L-methionine + Phosphate + Diphosphate  (cytosol)
   Genes: WP_057800457.1

7. Methionine g lyase (METGL), EC 4.4.1.11
   H2O + L-Methionine -> 2-Oxobutanoate + Ammonium + Methanethiol  (cytosol)
   Genes: WP_057799032.1

8. Methionine oxidation (spontaneous) (METOX1s)
   Hydrogen peroxide + L-Methionine -> H2O + L-Methionine Sulfoxide  (cytosol)
   Genes: none (spontaneous)

9. L-methionine-S-oxide reductase (METSOXR1), EC 1.8.4.14
   L-Methionine Sulfoxide + Reduced thioredoxin -> H2O + L-Methionine + Oxidized thioredoxin  (cytosol)
   Genes: WP_057797619.1

10. Methionine oxidation 2 (spontaneous) (METOX2s)
   Hydrogen peroxide + L-Methionine -> H2O + L-methionine-R-sulfoxide  (cytosol)
   Genes: none (spontaneous)

11. L-methionine-R-sulfoxide reductase (METSOXR2), EC 1.8.4.14
   L-methionine-R-sulfoxide + Reduced thioredoxin -> H2O + L-Methionine + Oxidized thioredoxin  (cytosol)
   Genes: WP_057797619.1

12. METS (METS_1), EC 2.1.1.13
   5-Methyltetrahydrofolate + L-Homocysteine -> L-Methionine + 5,6,7,8-Tetrahydrofolate  (cytosol)
   Genes: WP_057800235.1

13. Cystathionine b-lyase (CYSTL), EC 4.4.1.8
   L-Cystathionine + H2O -> L-Homocysteine + Ammonium + Pyruvate  (cytosol)
   Genes: WP_057799451.1

Genes: WP_057798580.1, WP_057799451.1, WP_057800457.1, WP_057799032.1, WP_057800235.1, WP_057797619.1, WP_057797716.1